A KEGG organism pathway
Organism: Paracoccus marcusii (Prokaryotes > Bacteria > Alphaproteobacteria > Paracoccus)
Projected from a reference pathway through KEGG orthologs, so not all of it need apply to this organism.

Reaction sequence 1
1. Nitrate <=> Nitrite. Nitrite + Acceptor + H2O <=> Nitrate + Reduced acceptor (R00798, EC 1.7.99.-). Catalysed by assimilatory nitrate reductase catalytic subunit: nasA (CP157_03325).
2. Nitrite => Ammonia. Ammonia + 3 NAD+ + 2 H2O <=> Nitrite + 3 NADH + 3 H+ (R00787, EC 1.7.1.4). Catalysed by nitrite reductase [NAD(P)H] small subunit: nasE (CP157_03326); nitrite reductase [NAD(P)H] large subunit: nasD (CP157_03327). Alternatively: Ammonia + 3 NADP+ + 2 H2O <=> Nitrite + 3 NADPH + 3 H+ (R00789, EC 1.7.1.4). Catalysed by nitrite reductase [NAD(P)H] small subunit: nasE; nitrite reductase [NAD(P)H] large subunit: nasD.

Further reactions
* Ammonia => L-Glutamine. ATP + L-Glutamate + Ammonia <=> ADP + Orthophosphate + L-Glutamine (R00253, EC 6.3.1.2). Catalysed by glutamine synthetase: puuA_1 (CP157_00726), puuA_2 (CP157_00860), glnA (CP157_01577).
* L-Glutamate <=> Ammonia. L-Glutamate + NAD+ + H2O <=> 2-Oxoglutarate + Ammonia + NADH + H+ (R00243, EC 1.4.1.3). Catalysed by glutamate dehydrogenase (NAD(P)+): gdhA (CP157_02811).
* L-Glutamate <=> Ammonia. L-Glutamate + NADP+ + H2O <=> 2-Oxoglutarate + Ammonia + NADPH + H+ (R00248, EC 1.4.1.13, 1.4.1.3). Catalysed by glutamate dehydrogenase (NAD(P)+): gdhA; glutamate synthase (NADPH) large chain: gltB (CP157_00322); glutamate synthase (NADPH) small chain: gltD (CP157_00320).
* L-Glutamine => L-Glutamate. 2 L-Glutamate + NADP+ <=> L-Glutamine + 2-Oxoglutarate + NADPH + H+ (R00114, EC 1.4.1.13). Catalysed by glutamate synthase (NADPH) large chain: gltB; glutamate synthase (NADPH) small chain: gltD.
* CO2 => HCO3-. HCO3- + H+ <=> CO2 + H2O (R10092, EC 4.2.1.1). Catalysed by carbonic anhydrase: cynT (CP157_00123).
* HCO3- + Cyanate => Carbamate. Cyanate + H+ + HCO3- <=> CO2 + Carbamate (R03546, EC 4.2.1.104). Catalysed by cyanate lyase: cynS_1 (CP157_01201).

Other genes on the map
* nrtA_1 (CP157_01198): Nitrate transport protein NrtA [K15576]
* nrtA_2 (CP157_03330): Nitrate transport protein NrtA [K15576]
* cmpB_1 (CP157_01199): Bicarbonate transport system permease protein CmpB [K15577]
* cmpB_2 (CP157_03329): Bicarbonate transport system permease protein CmpB [K15577]
* cmpD_1 (CP157_01200): Bicarbonate transport ATP-binding protein CmpD [K15578; EC 7.3.2.4]
* cmpD_3 (CP157_03328): Bicarbonate transport ATP-binding protein CmpD [K15578; EC 7.3.2.4]

This pathway is Nitrogen metabolism - Paracoccus marcusii.
KEGG pathway pmau00910
Class: Metabolism > Energy metabolism

The biological process of the nitrogen cycle is a complex interplay among different microorganisms catalyzing different reactions, where nitrogen is found in various oxidation states ranging from +5 in nitrate to -3 in ammonia. The core nitrogen cycle involves four reduction pathways and two oxidation pathways. Nitrogen fixation is the process of reducing atmospheric molecular nitrogen to ammonia, a biologically useful reduced form incorporated into amino acids and other vital compounds. The ability of fixing atmospheric nitrogen by the nitrogenase enzyme complex is present in restricted prokaryotes (diazotrophs). The other reduction pathways are assimilatory nitrate reduction and dissimilatory nitrate reduction both for conversion to ammonia, and denitrification. Denitrification is a respiration in which nitrate or nitrite is reduced as a terminal electron acceptor under low oxygen or anoxic conditions, producing gaseous nitrogen compounds (N2, NO and N2O) to the atmosphere. The two oxidation pathways are nitrification and anaerobic ammonium oxidation (anammox). Nitrification is the oxidation of ammonia (NH3) with oxygen into nitrite followed by the oxidation of nitrite into nitrate. The first step is performed by ammonia-oxidizing microorganisms (e.g., Nitrosomonas and Nitrosococcus) and the second step by nitrite-oxidizing microorganisms (e.g., Nitrobacter). Anammox is a biochemical process of oxidizing ammonium (NH4+) into dinitrogen gas (N2) using nitrite as an electron acceptor. It occurs in the anammoxosome, a membrane bound compartment inside the cytoplasm, of anammox bacteria (e.g., Planctomycetes).

Modules complete in this genome
* Assimilatory nitrate reduction, nitrate => ammonia (M00531)
